Organism: Asanoa hainanensis. Proteins placed by automatic annotation (unreviewed entries).

Member: glycine hydroxymethyltransferase (EC 2.1.2.1). Genes: glyA (SAMN05421812_103223, A0A239JZB5), glyA (SAMN05421812_121109, A0A239PF99)
  (6R)-5,10-methylene-5,6,7,8-tetrahydrofolate + glycine + H2O = (6S)-5,6,7,8-tetrahydrofolate + L-serine [RHEA:15481]
Member: methylenetetrahydrofolate reductase (NADH) (EC 1.5.1.54); methylenetetrahydrofolate reductase [NAD(P)H] (EC 1.5.1.20). Genes: SAMN05421812_108180 (A0A239NFD9)
  (6S)-5-methyl-5,6,7,8-tetrahydrofolate + NAD(+) = (6R)-5,10-methylene-5,6,7,8-tetrahydrofolate + NADH + H(+) [RHEA:19821]
Member: methylenetetrahydrofolate dehydrogenase (NADP(+)) (EC 1.5.1.5); methenyltetrahydrofolate cyclohydrolase (EC 3.5.4.9). Genes: folD (SAMN05421812_116133, A0A239PAS0)
  (6R)-5,10-methylene-5,6,7,8-tetrahydrofolate + NADP(+) = (6R)-5,10-methenyltetrahydrofolate + NADPH [RHEA:22812]
  (6R)-5,10-methenyltetrahydrofolate + H2O = (6R)-10-formyltetrahydrofolate + H(+) [RHEA:23700]

Pathway: tetrahydrofolate interconversion (one-carbon metabolism) in Asanoa hainanensis.
